# Spipo10G0047600 targets (part 2 of 2)

Organism: Spirodela polyrhiza
Source: PlantRegMap
Method: promoter scan with the factor's binding motif, no further support

Genes with the motif in their promoter, continued:
Spipo22G0010700, Spipo22G0010900, Spipo22G0011100, Spipo22G0012300, Spipo22G0012900, Spipo22G0013000, Spipo22G0013200, Spipo22G0013700, Spipo22G0014300, Spipo22G0015600, Spipo22G0015700, Spipo22G0016000, Spipo22G0017500, Spipo22G0017600, Spipo22G0020100, Spipo22G0022400, Spipo22G0023000, Spipo22G0024500, Spipo22G0024800, Spipo22G0025500, Spipo22G0026700, Spipo22G0027700, Spipo22G0027800, Spipo22G0027900, Spipo22G0028400,
Spipo22G0028700, Spipo22G0029200, Spipo22G0030100, Spipo22G0031000, Spipo22G0031700, Spipo22G0033800, Spipo22G0034500, Spipo22G0034600, Spipo22G0035700, Spipo22G0036400, Spipo22G0036700, Spipo22G0037100, Spipo22G0038600, Spipo22G0038700, Spipo22G0039000, Spipo22G0040300, Spipo22G0040600, Spipo22G0040800, Spipo22G0041200, Spipo22G0042100, Spipo22G0043600, Spipo22G0043700, Spipo22G0044800, Spipo23G0000900, Spipo23G0001400,
Spipo23G0002600, Spipo23G0002900, Spipo23G0003900, Spipo23G0004100, Spipo23G0006100, Spipo23G0007500, Spipo23G0007600, Spipo23G0009400, Spipo23G0010300, Spipo23G0010800, Spipo23G0011500, Spipo23G0011900, Spipo23G0012200, Spipo23G0015200, Spipo23G0016800, Spipo23G0017100, Spipo23G0017300, Spipo23G0018100, Spipo23G0020700, Spipo23G0021200, Spipo23G0021400, Spipo23G0021800, Spipo23G0022900, Spipo23G0023100, Spipo23G0024400,
Spipo23G0025000, Spipo23G0025100, Spipo23G0026300, Spipo23G0026500, Spipo23G0026700, Spipo23G0027300, Spipo23G0028200, Spipo23G0029100, Spipo23G0029200, Spipo23G0029900, Spipo23G0030000, Spipo23G0031900, Spipo23G0033800, Spipo23G0034000, Spipo23G0034400, Spipo23G0035200, Spipo23G0035400, Spipo23G0035500, Spipo23G0035600, Spipo23G0037000, Spipo23G0037300, Spipo23G0038400, Spipo23G0039000, Spipo23G0039300, Spipo23G0039700,
Spipo23G0039800, Spipo23G0042300, Spipo23G0044200, Spipo23G0044300, Spipo24G0000100, Spipo24G0000300, Spipo24G0002400, Spipo24G0002500, Spipo24G0002900, Spipo24G0003000, Spipo24G0003300, Spipo24G0004800, Spipo24G0005200, Spipo24G0005300, Spipo24G0005900, Spipo24G0006200, Spipo24G0007700, Spipo24G0013300, Spipo24G0014000, Spipo24G0014100, Spipo24G0020200, Spipo24G0023900, Spipo24G0025000, Spipo24G0025400, Spipo24G0026700,
Spipo24G0027300, Spipo24G0028000, Spipo24G0029100, Spipo24G0029600, Spipo24G0030200, Spipo24G0032000, Spipo25G0000200, Spipo25G0000400, Spipo25G0002400, Spipo25G0003500, Spipo25G0004700, Spipo25G0005400, Spipo25G0005500, Spipo25G0005800, Spipo25G0006100, Spipo25G0006300, Spipo25G0006500, Spipo25G0007900, Spipo25G0009700, Spipo25G0010800, Spipo25G0013000, Spipo25G0013100, Spipo25G0013500, Spipo25G0014400, Spipo25G0014700,
Spipo25G0016700, Spipo25G0017100, Spipo26G0000700, Spipo26G0002100, Spipo26G0007100, Spipo26G0008500, Spipo26G0010100, Spipo26G0010200, Spipo26G0013500, Spipo26G0015100, Spipo26G0015700, Spipo26G0017000, Spipo26G0020800, Spipo26G0022200, Spipo26G0023000, Spipo26G0023100, Spipo26G0024300, Spipo26G0025100, Spipo26G0026800, Spipo26G0027000, Spipo26G0027200, Spipo26G0028100, Spipo26G0028600, Spipo26G0028900, Spipo27G0002400,
Spipo27G0003200, Spipo27G0003800, Spipo27G0004400, Spipo27G0005000, Spipo27G0006900, Spipo27G0007600, Spipo27G0008000, Spipo27G0008400, Spipo27G0008700, Spipo27G0009100, Spipo27G0010000, Spipo27G0011500, Spipo27G0012400, Spipo27G0013100, Spipo27G0013200, Spipo27G0014700, Spipo27G0015100, Spipo27G0015600, Spipo27G0016600, Spipo27G0017400, Spipo27G0017500, Spipo27G0019300, Spipo27G0019400, Spipo27G0019500, Spipo27G0019600,
Spipo27G0021500, Spipo28G0001600, Spipo28G0001900, Spipo28G0003000, Spipo28G0003900, Spipo28G0004600, Spipo28G0007700, Spipo28G0008300, Spipo28G0008700, Spipo28G0009000, Spipo28G0010800, Spipo28G0010900, Spipo28G0011100, Spipo28G0011400, Spipo28G0011500, Spipo28G0012500, Spipo28G0013100, Spipo28G0014000, Spipo28G0014300, Spipo28G0014400, Spipo28G0014800, Spipo28G0014900, Spipo28G0016900, Spipo28G0017600, Spipo28G0017900,
Spipo28G0020000, Spipo28G0020400, Spipo28G0020600, Spipo28G0021700, Spipo28G0022200, Spipo28G0023200, Spipo28G0024100, Spipo28G0024800, Spipo28G0025000, Spipo28G0025100, Spipo29G0001200, Spipo29G0002100, Spipo29G0004200, Spipo29G0004700, Spipo29G0004800, Spipo29G0005200, Spipo29G0007700, Spipo29G0008000, Spipo29G0009700, Spipo29G0010500, Spipo29G0013100, Spipo29G0013500, Spipo29G0014100, Spipo29G0014800, Spipo29G0015200,
Spipo29G0016500, Spipo29G0018200, Spipo29G0019500, Spipo29G0019900, Spipo29G0020000, Spipo29G0020500, Spipo29G0020800, Spipo29G0023900, Spipo29G0024000, Spipo29G0024200, Spipo29G0025200, Spipo29G0025600, Spipo29G0025700, Spipo29G0026000, Spipo29G0026200, Spipo29G0026300, Spipo29G0028900, Spipo2G0002100, Spipo2G0002200, Spipo2G0003700, Spipo2G0003800, Spipo2G0005000, Spipo2G0005200, Spipo2G0005300, Spipo2G0005500,
Spipo2G0008000, Spipo2G0008300, Spipo2G0010100, Spipo2G0011000, Spipo2G0011100, Spipo2G0011400, Spipo2G0011800, Spipo2G0011900, Spipo2G0012600, Spipo2G0016300, Spipo2G0019700, Spipo2G0020100, Spipo2G0020600, Spipo2G0020800, Spipo2G0021300, Spipo2G0021800, Spipo2G0022000, Spipo2G0022900, Spipo2G0023000, Spipo2G0023200, Spipo2G0024300, Spipo2G0027700, Spipo2G0029300, Spipo2G0029900, Spipo2G0030800,
Spipo2G0030900, Spipo2G0031700, Spipo2G0033000, Spipo2G0034800, Spipo2G0034900, Spipo2G0035100, Spipo2G0035800, Spipo2G0036000, Spipo2G0036300, Spipo2G0037000, Spipo2G0037600, Spipo2G0038300, Spipo2G0038800, Spipo2G0039100, Spipo2G0039800, Spipo2G0040100, Spipo2G0042400, Spipo2G0043500, Spipo2G0044600, Spipo2G0045000, Spipo2G0045700, Spipo2G0045900, Spipo2G0046000, Spipo2G0047800, Spipo2G0048100,
Spipo2G0048600, Spipo2G0049900, Spipo2G0050000, Spipo2G0050600, Spipo2G0051200, Spipo2G0055600, Spipo2G0057700, Spipo2G0057800, Spipo2G0058400, Spipo2G0059500, Spipo2G0060200, Spipo2G0060400, Spipo2G0061600, Spipo2G0061700, Spipo2G0062500, Spipo2G0063200, Spipo2G0063800, Spipo2G0063900, Spipo2G0064600, Spipo2G0065300, Spipo2G0066100, Spipo2G0066300, Spipo2G0068000, Spipo2G0069900, Spipo2G0070500,
Spipo2G0072300, Spipo2G0073300, Spipo2G0074600, Spipo2G0076200, Spipo2G0077000, Spipo2G0078900, Spipo2G0079000, Spipo2G0080600, Spipo2G0082300, Spipo2G0082800, Spipo2G0082900, Spipo2G0083000, Spipo2G0085100, Spipo2G0085400, Spipo2G0085900, Spipo2G0086400, Spipo2G0086500, Spipo2G0086600, Spipo2G0087700, Spipo2G0088900, Spipo2G0090700, Spipo2G0090900, Spipo2G0091600, Spipo2G0091800, Spipo2G0092100,
Spipo2G0094200, Spipo2G0095700, Spipo2G0097400, Spipo2G0097900, Spipo2G0098600, Spipo2G0099800, Spipo2G0100900, Spipo2G0101400, Spipo2G0102600, Spipo2G0103600, Spipo2G0104100, Spipo2G0105800, Spipo2G0107500, Spipo2G0111200, Spipo2G0111800, Spipo2G0112100, Spipo2G0112500, Spipo2G0112600, Spipo2G0114100, Spipo2G0115600, Spipo2G0116300, Spipo2G0121100, Spipo2G0121500, Spipo2G0121800, Spipo2G0122400,
Spipo2G0123500, Spipo2G0123600, Spipo2G0123800, Spipo2G0124000, Spipo2G0124400, Spipo2G0124500, Spipo2G0125200, Spipo2G0125300, Spipo2G0125400, Spipo30G0001200, Spipo30G0002100, Spipo30G0004000, Spipo30G0004800, Spipo30G0005000, Spipo30G0005800, Spipo30G0006600, Spipo30G0006800, Spipo30G0007400, Spipo30G0010800, Spipo30G0012000, Spipo30G0013000, Spipo30G0015100, Spipo30G0015500, Spipo30G0016100, Spipo30G0016200,
Spipo31G0000400, Spipo31G0001500, Spipo31G0001700, Spipo31G0002800, Spipo31G0002900, Spipo31G0004200, Spipo31G0004300, Spipo31G0004700, Spipo31G0004800, Spipo31G0005400, Spipo31G0006400, Spipo31G0006600, Spipo31G0006700, Spipo31G0007900, Spipo31G0008000, Spipo31G0009500, Spipo31G0009600, Spipo31G0010400, Spipo31G0010800, Spipo31G0011000, Spipo31G0011100, Spipo31G0011600, Spipo31G0012300, Spipo31G0012400, Spipo31G0013300,
Spipo32G0001000, Spipo32G0001100, Spipo32G0001200, Spipo32G0006500, Spipo32G0006600, Spipo32G0007300, Spipo32G0009700, Spipo32G0010900, Spipo32G0011000, Spipo32G0011800, Spipo3G0000500, Spipo3G0003200, Spipo3G0003800, Spipo3G0004000, Spipo3G0004100, Spipo3G0004800, Spipo3G0006600, Spipo3G0006800, Spipo3G0009200, Spipo3G0011200, Spipo3G0012200, Spipo3G0012800, Spipo3G0015200, Spipo3G0015300, Spipo3G0015800,
Spipo3G0017000, Spipo3G0017200, Spipo3G0017300, Spipo3G0017400, Spipo3G0018000, Spipo3G0020800, Spipo3G0020900, Spipo3G0021400, Spipo3G0021700, Spipo3G0024000, Spipo3G0025000, Spipo3G0025300, Spipo3G0026000, Spipo3G0026300, Spipo3G0026900, Spipo3G0028100, Spipo3G0028400, Spipo3G0028800, Spipo3G0029400, Spipo3G0029500, Spipo3G0030800, Spipo3G0031700, Spipo3G0032000, Spipo3G0035900, Spipo3G0036400,
Spipo3G0037900, Spipo3G0038000, Spipo3G0040300, Spipo3G0041100, Spipo3G0041400, Spipo3G0041600, Spipo3G0041900, Spipo3G0042800, Spipo3G0043000, Spipo3G0044700, Spipo3G0044900, Spipo3G0045800, Spipo3G0047700, Spipo3G0048600, Spipo3G0048800, Spipo3G0048900, Spipo3G0049500, Spipo3G0049600, Spipo3G0050700, Spipo3G0051000, Spipo3G0053900, Spipo3G0055700, Spipo3G0056100, Spipo3G0058800, Spipo3G0059900,
Spipo3G0061400, Spipo3G0061500, Spipo3G0061600, Spipo3G0061700, Spipo3G0062200, Spipo3G0065100, Spipo3G0066500, Spipo3G0067300, Spipo3G0069600, Spipo3G0069700, Spipo3G0069900, Spipo3G0070600, Spipo3G0071200, Spipo3G0071600, Spipo3G0072500, Spipo3G0072800, Spipo3G0075600, Spipo3G0076200, Spipo3G0076300, Spipo3G0076400, Spipo3G0077300, Spipo3G0078400, Spipo3G0078900, Spipo3G0079000, Spipo3G0079500,
Spipo3G0080300, Spipo3G0080600, Spipo3G0080700, Spipo3G0081300, Spipo3G0081400, Spipo3G0081900, Spipo3G0082000, Spipo3G0082300, Spipo3G0082600, Spipo3G0083100, Spipo3G0083700, Spipo3G0085200, Spipo3G0085500, Spipo3G0085800, Spipo3G0086500, Spipo3G0087600, Spipo3G0088400, Spipo3G0088800, Spipo3G0090000, Spipo3G0091300, Spipo3G0093100, Spipo3G0093200, Spipo3G0093300, Spipo3G0093800, Spipo3G0095100,
Spipo3G0095500, Spipo3G0096500, Spipo3G0096800, Spipo3G0096900, Spipo3G0099000, Spipo3G0099900, Spipo3G0100000, Spipo3G0100200, Spipo3G0100300, Spipo3G0100600, Spipo3G0101100, Spipo3G0102200, Spipo3G0102600, Spipo3G0102700, Spipo3G0102900, Spipo3G0103000, Spipo3G0103400, Spipo3G0103500, Spipo3G0103900, Spipo3G0104000, Spipo3G0107100, Spipo3G0107400, Spipo3G0108300, Spipo3G0109900, Spipo3G0110300,
Spipo3G0110700, Spipo3G0111000, Spipo3G0111700, Spipo3G0112500, Spipo3G0112900, Spipo3G0113100, Spipo3G0113200, Spipo3G0113900, Spipo3G0114000, Spipo4G0001600, Spipo4G0002500, Spipo4G0002600, Spipo4G0003200, Spipo4G0004000, Spipo4G0004100, Spipo4G0005300, Spipo4G0005600, Spipo4G0006700, Spipo4G0007100, Spipo4G0007400, Spipo4G0007500, Spipo4G0008100, Spipo4G0008300, Spipo4G0008500, Spipo4G0012400,
Spipo4G0012600, Spipo4G0013000, Spipo4G0013600, Spipo4G0014100, Spipo4G0014300, Spipo4G0014500, Spipo4G0014600, Spipo4G0014900, Spipo4G0015300, Spipo4G0017100, Spipo4G0017700, Spipo4G0019700, Spipo4G0024400, Spipo4G0027100, Spipo4G0027200, Spipo4G0027500, Spipo4G0028100, Spipo4G0028200, Spipo4G0028300, Spipo4G0028600, Spipo4G0028700, Spipo4G0029700, Spipo4G0029900, Spipo4G0031700, Spipo4G0034800,
Spipo4G0035800, Spipo4G0036200, Spipo4G0037500, Spipo4G0038100, Spipo4G0039800, Spipo4G0040400, Spipo4G0040900, Spipo4G0042600, Spipo4G0042800, Spipo4G0043200, Spipo4G0043300, Spipo4G0043400, Spipo4G0044100, Spipo4G0045100, Spipo4G0045200, Spipo4G0045600, Spipo4G0045700, Spipo4G0046700, Spipo4G0046800, Spipo4G0047300, Spipo4G0047400, Spipo4G0047700, Spipo4G0048000, Spipo4G0048100, Spipo4G0048200,
Spipo4G0049400, Spipo4G0051500, Spipo4G0052000, Spipo4G0052100, Spipo4G0053400, Spipo4G0053700, Spipo4G0054300, Spipo4G0054900, Spipo4G0055200, Spipo4G0056300, Spipo4G0056400, Spipo4G0056500, Spipo4G0056900, Spipo4G0059300, Spipo4G0059900, Spipo4G0061000, Spipo4G0063200, Spipo4G0065300, Spipo4G0065600, Spipo4G0065800, Spipo4G0066400, Spipo4G0067700, Spipo4G0068100, Spipo4G0068300, Spipo4G0070700,
Spipo4G0070900, Spipo4G0072400, Spipo4G0072800, Spipo4G0072900, Spipo4G0073200, Spipo4G0075100, Spipo4G0076900, Spipo4G0078000, Spipo4G0080800, Spipo4G0083200, Spipo4G0085400, Spipo4G0085600, Spipo4G0085700, Spipo4G0086200, Spipo4G0087200, Spipo4G0087800, Spipo4G0089600, Spipo4G0090800, Spipo4G0091100, Spipo4G0091300, Spipo4G0092800, Spipo4G0098100, Spipo4G0098300, Spipo4G0100100, Spipo4G0101000,
Spipo4G0102600, Spipo4G0103000, Spipo4G0103600, Spipo4G0104500, Spipo4G0106900, Spipo4G0107900, Spipo4G0108200, Spipo4G0108300, Spipo4G0111300, Spipo4G0112000, Spipo4G0113700, Spipo4G0113800, Spipo4G0113900, Spipo5G0002100, Spipo5G0002600, Spipo5G0002800, Spipo5G0003700, Spipo5G0004300, Spipo5G0004400, Spipo5G0006500, Spipo5G0006600, Spipo5G0007000, Spipo5G0008600, Spipo5G0008900, Spipo5G0010000,
Spipo5G0010400, Spipo5G0012200, Spipo5G0012400, Spipo5G0012500, Spipo5G0012700, Spipo5G0012800, Spipo5G0014800, Spipo5G0014900, Spipo5G0016300, Spipo5G0018300, Spipo5G0018400, Spipo5G0020400, Spipo5G0022400, Spipo5G0022700, Spipo5G0024100, Spipo5G0025000, Spipo5G0025200, Spipo5G0027100, Spipo5G0028100, Spipo5G0029100, Spipo5G0029300, Spipo5G0030500, Spipo5G0030900, Spipo5G0033600, Spipo5G0035000,
Spipo5G0036000, Spipo5G0036700, Spipo5G0037800, Spipo5G0038600, Spipo5G0039500, Spipo5G0045200, Spipo5G0045300, Spipo5G0045400, Spipo5G0047500, Spipo5G0047600, Spipo5G0048300, Spipo5G0048400, Spipo5G0048600, Spipo5G0050000, Spipo5G0051700, Spipo5G0051800, Spipo5G0056800, Spipo5G0057500, Spipo5G0057600, Spipo5G0057900, Spipo5G0058800, Spipo5G0060900, Spipo5G0061000, Spipo5G0062700, Spipo5G0062800,
Spipo5G0063300, Spipo5G0064600, Spipo5G0064800, Spipo5G0065500, Spipo5G0065600, Spipo5G0065900, Spipo5G0066000, Spipo5G0067000, Spipo5G0067400, Spipo5G0068800, Spipo5G0069600, Spipo5G0070000, Spipo5G0071900, Spipo5G0073100, Spipo5G0073700, Spipo5G0074000, Spipo5G0074200, Spipo5G0074900, Spipo5G0075000, Spipo5G0075100, Spipo6G0000100, Spipo6G0002100, Spipo6G0002500, Spipo6G0004400, Spipo6G0004700,
Spipo6G0004800, Spipo6G0007400, Spipo6G0007500, Spipo6G0007800, Spipo6G0009300, Spipo6G0011000, Spipo6G0013100, Spipo6G0014200, Spipo6G0014900, Spipo6G0015500, Spipo6G0016800, Spipo6G0016900, Spipo6G0017000, Spipo6G0019400, Spipo6G0020100, Spipo6G0020800, Spipo6G0021400, Spipo6G0024400, Spipo6G0024900, Spipo6G0027600, Spipo6G0028200, Spipo6G0029900, Spipo6G0031100, Spipo6G0031500, Spipo6G0031800,
Spipo6G0034300, Spipo6G0034900, Spipo6G0035000, Spipo6G0037200, Spipo6G0038700, Spipo6G0038900, Spipo6G0039000, Spipo6G0039900, Spipo6G0040100, Spipo6G0042100, Spipo6G0042900, Spipo6G0044200, Spipo6G0044500, Spipo6G0044900, Spipo6G0046900, Spipo6G0047100, Spipo6G0047200, Spipo6G0048500, Spipo6G0048700, Spipo6G0049500, Spipo6G0050300, Spipo6G0055300, Spipo6G0056400, Spipo6G0058600, Spipo6G0060500,
Spipo6G0062500, Spipo6G0063400, Spipo6G0063800, Spipo6G0065100, Spipo6G0067500, Spipo6G0069400, Spipo6G0069600, Spipo6G0069800, Spipo6G0069900, Spipo6G0070100, Spipo6G0070400, Spipo6G0070600, Spipo6G0070900, Spipo6G0071300, Spipo6G0071800, Spipo6G0073100, Spipo6G0074600, Spipo6G0075900, Spipo6G0076100, Spipo6G0077200, Spipo7G0000400, Spipo7G0001000, Spipo7G0001300, Spipo7G0001800, Spipo7G0003900,
Spipo7G0006400, Spipo7G0007600, Spipo7G0008400, Spipo7G0009100, Spipo7G0009800, Spipo7G0010900, Spipo7G0012300, Spipo7G0012600, Spipo7G0013100, Spipo7G0013400, Spipo7G0014500, Spipo7G0014600, Spipo7G0014700, Spipo7G0015200, Spipo7G0016300, Spipo7G0017200, Spipo7G0017400, Spipo7G0017600, Spipo7G0018700, Spipo7G0021800, Spipo7G0025500, Spipo7G0025700, Spipo7G0025800, Spipo7G0026200, Spipo7G0027000,
Spipo7G0028200, Spipo7G0028400, Spipo7G0028900, Spipo7G0029500, Spipo7G0031200, Spipo7G0033500, Spipo7G0034500, Spipo7G0035300, Spipo7G0035700, Spipo7G0036200, Spipo7G0036800, Spipo7G0037700, Spipo7G0040100, Spipo7G0040700, Spipo7G0040800, Spipo7G0041100, Spipo7G0042400, Spipo7G0043500, Spipo7G0043800, Spipo7G0045400, Spipo7G0047400, Spipo7G0048500, Spipo7G0049500, Spipo7G0050300, Spipo7G0050700,
Spipo7G0050800, Spipo7G0052000, Spipo7G0056100, Spipo7G0056200, Spipo7G0057000, Spipo7G0058200, Spipo7G0058300, Spipo7G0058900, Spipo7G0059400, Spipo7G0059700, Spipo7G0059900, Spipo7G0060600, Spipo7G0061200, Spipo7G0061500, Spipo7G0061800, Spipo7G0061900, Spipo7G0062000, Spipo7G0063400, Spipo7G0063600, Spipo7G0063900, Spipo7G0064700, Spipo7G0065000, Spipo7G0065800, Spipo7G0066300, Spipo7G0067700,
Spipo7G0068500, Spipo7G0068800, Spipo7G0069300, Spipo7G0069600, Spipo8G0005500, Spipo8G0006400, Spipo8G0008300, Spipo8G0008500, Spipo8G0008600, Spipo8G0009500, Spipo8G0010100, Spipo8G0010600, Spipo8G0011000, Spipo8G0011500, Spipo8G0012200, Spipo8G0012800, Spipo8G0013300, Spipo8G0013900, Spipo8G0014000, Spipo8G0014400, Spipo8G0014500, Spipo8G0014600, Spipo8G0014800, Spipo8G0015200, Spipo8G0015600,
Spipo8G0015700, Spipo8G0016100, Spipo8G0017100, Spipo8G0021400, Spipo8G0024600, Spipo8G0026600, Spipo8G0028500, Spipo8G0030300, Spipo8G0030400, Spipo8G0030800, Spipo8G0031100, Spipo8G0031700, Spipo8G0031800, Spipo8G0033400, Spipo8G0033600, Spipo8G0033700, Spipo8G0036800, Spipo8G0037700, Spipo8G0038300, Spipo8G0038400, Spipo8G0038600, Spipo8G0039300, Spipo8G0039800, Spipo8G0040500, Spipo8G0041700,
Spipo8G0043400, Spipo8G0044400, Spipo8G0044500, Spipo8G0045900, Spipo8G0046300, Spipo8G0047300, Spipo8G0048200, Spipo8G0049100, Spipo8G0049300, Spipo8G0050100, Spipo8G0050700, Spipo8G0050800, Spipo8G0053500, Spipo8G0053800, Spipo8G0054900, Spipo8G0055000, Spipo8G0056000, Spipo8G0056100, Spipo8G0056600, Spipo8G0056700, Spipo8G0056900, Spipo8G0057900, Spipo8G0058100, Spipo8G0061800, Spipo8G0062300,
Spipo8G0063000, Spipo8G0064500, Spipo8G0064700, Spipo8G0065100, Spipo8G0066200, Spipo8G0066600, Spipo8G0067700, Spipo8G0068400, Spipo8G0069800, Spipo8G0069900, Spipo8G0070200, Spipo8G0070400, Spipo9G0000300, Spipo9G0000800, Spipo9G0001900, Spipo9G0002100, Spipo9G0002700, Spipo9G0004800, Spipo9G0005300, Spipo9G0005600, Spipo9G0005800, Spipo9G0006200, Spipo9G0006300, Spipo9G0007000, Spipo9G0007300,
Spipo9G0008700, Spipo9G0008800, Spipo9G0008900, Spipo9G0009300, Spipo9G0009400, Spipo9G0009800, Spipo9G0009900, Spipo9G0010000, Spipo9G0010200, Spipo9G0012300, Spipo9G0012500, Spipo9G0012600, Spipo9G0012900, Spipo9G0015600, Spipo9G0016700, Spipo9G0016900, Spipo9G0017000, Spipo9G0017100, Spipo9G0017300, Spipo9G0017800, Spipo9G0018300, Spipo9G0018900, Spipo9G0019000, Spipo9G0019600, Spipo9G0020500,
Spipo9G0020800, Spipo9G0024100, Spipo9G0025200, Spipo9G0025700, Spipo9G0025800, Spipo9G0026100, Spipo9G0026300, Spipo9G0026800, Spipo9G0027000, Spipo9G0027200, Spipo9G0027300, Spipo9G0027700, Spipo9G0028200, Spipo9G0028300, Spipo9G0028500, Spipo9G0028900, Spipo9G0029100, Spipo9G0029200, Spipo9G0029700, Spipo9G0029800, Spipo9G0029900, Spipo9G0030700, Spipo9G0031600, Spipo9G0034000, Spipo9G0034600,
Spipo9G0035600, Spipo9G0035700, Spipo9G0035800, Spipo9G0036000, Spipo9G0036800, Spipo9G0037600, Spipo9G0037700, Spipo9G0037800, Spipo9G0037900, Spipo9G0039200, Spipo9G0039500, Spipo9G0040000, Spipo9G0040600, Spipo9G0041300, Spipo9G0041600, Spipo9G0042100, Spipo9G0042300, Spipo9G0042900, Spipo9G0043300, Spipo9G0043900, Spipo9G0044400, Spipo9G0044600, Spipo9G0045000, Spipo9G0045500, Spipo9G0045900,
Spipo9G0046100, Spipo9G0048400, Spipo9G0048500, Spipo9G0050200, Spipo9G0050900, Spipo9G0053300, Spipo9G0053400, Spipo9G0055000, Spipo9G0057100, Spipo9G0058800, Spipo9G0060000, Spipo9G0060100, Spipo9G0060400, Spipo9G0060800, Spipo9G0061800, Spipo9G0062000, Spipo9G0062400, Spipo9G0064000, Spipo9G0066500, Spipo9G0066700, Spipo9G0066800
